ecModel_batch (Yeast-Species-GEMs, ec_Kluyveromyces_marxianus_GEM): Peroxisome
Organism: Kluyveromyces marxianus
117 reactions and 21 genes.

- 3-oxooctadecanoyl-CoA + coenzyme A -> acetyl-CoA + palmitoyl-CoA in the peroxisome. acetyl-CoA C-acyltransferase (palmitoyl-CoA) (EC 2.3.1.16), encoded by POT1 [W0T6J0_KLUMD].
- (R)-carnitine + acetyl-CoA -> coenzyme A + O-acetylcarnitine in the peroxisome. carnitine O-acetyltransferase (EC 2.3.1.7), encoded by CAT2 [W0TCX6_KLUMD].
- oxygen + palmitoyl-CoA -> hexadec-2-enoyl-CoA + hydrogen peroxide in the peroxisome. acyl-CoA oxidase (hexadecanoyl-CoA) (EC 1.3.3.6), encoded by POX1 [W0T7C7_KLUMD].
- AMP + diphosphate + palmitoyl-CoA -> ATP + coenzyme A + palmitate in the peroxisome. fatty-acid--CoA ligase (hexadecanoate) (reversible) (EC 6.2.1.3), encoded by FAA2 [W0TFK1_KLUMD].
- ATP + coenzyme A + palmitate -> AMP + diphosphate + palmitoyl-CoA in the peroxisome. fatty-acid--CoA ligase (hexadecanoate) (EC 6.2.1.3), encoded by FAA2 [W0TFK1_KLUMD].
- 3-oxohexacosanoyl-CoA + coenzyme A -> acetyl-CoA + tetracosanoyl-CoA in the peroxisome. acetyl-CoA C-acyltransferase (tetracosanoyl-CoA) (EC 2.3.1.16), encoded by POT1 [W0T6J0_KLUMD].
- oxygen + tetracosanoyl-CoA -> hydrogen peroxide + trans-tetracos-2-enoyl-CoA in the peroxisome. acyl-CoA oxidase (tetracosanoyl-CoA) (EC 1.3.3.6), encoded by POX1 [W0T7C7_KLUMD].
- 3-oxopalmitoyl-CoA + coenzyme A -> acetyl-CoA + myristoyl-CoA in the peroxisome. acetyl-CoA C-acyltransferase (myristoyl-CoA) (EC 2.3.1.16), encoded by POT1 [W0T6J0_KLUMD].
- myristoyl-CoA + oxygen -> hydrogen peroxide + trans-tetradec-2-enoyl-CoA in the peroxisome. acyl-CoA oxidase (tetradecanoyl-CoA) (EC 1.3.3.6), encoded by POX1 [W0T7C7_KLUMD].
- AMP + diphosphate + myristoyl-CoA -> ATP + coenzyme A + myristate in the peroxisome. fatty-acid--CoA ligase (tetradecanoate) (reversible) (EC 6.2.1.3), encoded by FAA2 [W0TFK1_KLUMD].
- ATP + coenzyme A + myristate -> AMP + diphosphate + myristoyl-CoA in the peroxisome. fatty-acid--CoA ligase (tetradecanoate) (EC 6.2.1.3), encoded by FAA2 [W0TFK1_KLUMD].
- 3-oxotetradecanoyl-CoA + coenzyme A -> acetyl-CoA + lauroyl-CoA in the peroxisome. acetyl-CoA C-acyltransferase (lauroyl-CoA) (EC 2.3.1.16), encoded by POT1 [W0T6J0_KLUMD].
- lauroyl-CoA + oxygen -> hydrogen peroxide + trans-dodec-2-enoyl-CoA in the peroxisome. acyl-CoA oxidase (dodecanoyl-CoA) (EC 1.3.3.6), encoded by POX1 [W0T7C7_KLUMD].
- AMP + diphosphate + lauroyl-CoA -> ATP + coenzyme A + laurate in the peroxisome. fatty-acid--CoA ligase (dodecanoate) (reversible) (EC 6.2.1.3), encoded by FAA2 [W0TFK1_KLUMD].
- ATP + coenzyme A + laurate -> AMP + diphosphate + lauroyl-CoA in the peroxisome. fatty-acid--CoA ligase (dodecanoate) (EC 6.2.1.3), encoded by FAA2 [W0TFK1_KLUMD].
- 3-oxodecanoyl-CoA + coenzyme A -> acetyl-CoA + octanoyl-CoA in the peroxisome. acetyl-CoA C-acyltransferase (octanoyl-CoA) (EC 2.3.1.16), encoded by POT1 [W0T6J0_KLUMD].
- octanoyl-CoA + oxygen -> hydrogen peroxide + trans-oct-2-enoyl-CoA in the peroxisome. acyl-CoA oxidase (octanoyl-CoA) (EC 1.3.3.6), encoded by POX1 [W0T7C7_KLUMD].
- AMP + diphosphate + octanoyl-CoA -> ATP + coenzyme A + octanoate in the peroxisome. fatty-acid--CoA ligase (octanoate) (reversible) (EC 6.2.1.3), encoded by FAA2 [W0TFK1_KLUMD].
- ATP + coenzyme A + octanoate -> AMP + diphosphate + octanoyl-CoA in the peroxisome. fatty-acid--CoA ligase (octanoate) (EC 6.2.1.3), encoded by FAA2 [W0TFK1_KLUMD].
- 3-oxolauroyl-CoA + coenzyme A -> acetyl-CoA + decanoyl-CoA in the peroxisome. acetyl-CoA C-acyltransferase (decanoyl-CoA) (EC 2.3.1.16), encoded by POT1 [W0T6J0_KLUMD].
- decanoyl-CoA + oxygen -> hydrogen peroxide + trans-dec-2-enoyl-CoA in the peroxisome. acyl-CoA oxidase (decanoyl-CoA) (EC 1.3.3.6), encoded by POX1 [W0T7C7_KLUMD].
- AMP + decanoyl-CoA + diphosphate -> ATP + coenzyme A + decanoate in the peroxisome. fatty-acid--CoA ligase (decanoate) (reversible) (EC 6.2.1.3), encoded by FAA2 [W0TFK1_KLUMD].
- ATP + coenzyme A + decanoate -> AMP + decanoyl-CoA + diphosphate in the peroxisome. fatty-acid--CoA ligase (decanoate) (EC 6.2.1.3), encoded by FAA2 [W0TFK1_KLUMD].
- glyoxylate + L-alanine -> L-glycine + pyruvate in the cytoplasm. alanine glyoxylate aminotransferase (EC 2.6.1.44), encoded by AGX1 [W0T562_KLUMD].
- (R)-carnitine + acetyl-CoA -> coenzyme A + O-acetylcarnitine in the cytoplasm. carnitine O-acetyltransferase (EC 2.3.1.7), encoded by YAT1 [W0T462_KLUMD] or YAT2 [W0TEE2_KLUMD].
- coenzyme A + O-acetylcarnitine -> (R)-carnitine + acetyl-CoA in the mitochondrion. carnitine O-acetyltransferase (EC 2.3.1.7), encoded by CAT2 [W0TCX6_KLUMD].
- 2 hydrogen peroxide -> 2 H2O + oxygen in the peroxisome. catalase (EC 1.11.1.6), encoded by CTA1 [W0TF45_KLUMD].
- H2O + NAD -> AMP + 2 H+ + NMN in the peroxisome. NAD diphosphatase (EC 3.6.1.22), encoded by NPY1 [W0T3T5_KLUMD].
- coenzyme A + acetoacetyl-CoA -> 2 acetyl-CoA in the peroxisome. acetyl-CoA C-acyltransferase (acetyl-CoA) (EC 2.3.1.16), encoded by POT1 [W0T6J0_KLUMD].
- coenzyme A + 3-oxohexanoyl-CoA -> acetyl-CoA + butanoyl-CoA in the peroxisome. acetyl-CoA C-acyltransferase (butanoyl-CoA) (EC 2.3.1.16), encoded by POT1 [W0T6J0_KLUMD].
- oxygen + butanoyl-CoA -> hydrogen peroxide + but-2-enoyl-CoA in the peroxisome. acyl-CoA oxidase (butanoyl-CoA) (EC 1.3.3.6), encoded by POX1 [W0T7C7_KLUMD].
- coenzyme A + 3-oxooctanoyl-CoA -> acetyl-CoA + hexanoyl-CoA in the peroxisome. acetyl-CoA C-acyltransferase (hexanoyl-CoA) (EC 2.3.1.16), encoded by POT1 [W0T6J0_KLUMD].
- oxygen + hexanoyl-CoA -> hydrogen peroxide + trans-hex-2-enoyl-CoA in the peroxisome. acyl-CoA oxidase (hexanoyl-CoA) (EC 1.3.3.6), encoded by POX1 [W0T7C7_KLUMD].
- coenzyme A + 3-oxoicosanoyl-CoA -> acetyl-CoA + stearoyl-CoA in the peroxisome. acetyl-CoA C-acyltransferase (stearoyl-CoA) (EC 2.3.1.16), encoded by POT1 [W0T6J0_KLUMD].
- oxygen + stearoyl-CoA -> hydrogen peroxide + trans-octadec-2-enoyl-CoA in the peroxisome. acyl-CoA oxidase (octadecanoyl-CoA) (EC 1.3.3.6), encoded by POX1 [W0T7C7_KLUMD].
- AMP + diphosphate + stearoyl-CoA -> ATP + coenzyme A + stearate in the peroxisome. fatty-acid--CoA ligase (octadecanoate), peroxisome (reversible) (EC 6.2.1.3), encoded by FAA2 [W0TFK1_KLUMD].
- ATP + coenzyme A + stearate -> AMP + diphosphate + stearoyl-CoA in the peroxisome. fatty-acid--CoA ligase (octadecanoate), peroxisome (EC 6.2.1.3), encoded by FAA2 [W0TFK1_KLUMD].
- coenzyme A + 3-oxodocosanoyl-CoA -> acetyl-CoA + icosanoyl-CoA in the peroxisome. acetyl-CoA C-acyltransferase (icosanoyl-CoA) (EC 2.3.1.16), encoded by POT1 [W0T6J0_KLUMD].
- oxygen + icosanoyl-CoA -> hydrogen peroxide + trans-icos-2-enoyl-CoA in the peroxisome. acyl-CoA oxidase (icosanoyl-CoA) (EC 1.3.3.6), encoded by POX1 [W0T7C7_KLUMD].
- coenzyme A + 3-oxotetracosanoyl-CoA -> acetyl-CoA + docosanoyl-CoA in the peroxisome. acetyl-CoA C-acyltransferase (docosanoyl-CoA) (EC 2.3.1.16), encoded by POT1 [W0T6J0_KLUMD].
- oxygen + docosanoyl-CoA -> hydrogen peroxide + trans-docos-2-enoyl-CoA in the peroxisome. acyl-CoA oxidase (docosanoyl-CoA) (EC 1.3.3.6), encoded by POX1 [W0T7C7_KLUMD].
- coenzyme A + 3-oxo-cis-hexadec-9-enoyl-CoA -> acetyl-CoA + cis-tetradec-7-enoyl-CoA in the peroxisome. acetyl-CoA C-acyltransferase (cis-tetradec-7-enoyl-CoA) (EC 2.3.1.16), encoded by POT1 [W0T6J0_KLUMD].
- oxygen + cis-tetradec-7-enoyl-CoA -> hydrogen peroxide + trans-2,cis-7-tetradecadienoyl-CoA in the peroxisome. acyl-CoA oxidase (cis-tetradec-7-enoyl-CoA) (EC 1.3.3.6), encoded by POX1 [W0T7C7_KLUMD].
- coenzyme A + 3-oxo-cis-tetradec-7-enoyl-CoA -> acetyl-CoA + cis-dodec-5-enoyl-CoA in the peroxisome. acetyl-CoA C-acyltransferase (cis-dodec-5-enoyl-CoA) (EC 2.3.1.16), encoded by POT1 [W0T6J0_KLUMD].
- oxygen + cis-dodec-5-enoyl-CoA -> hydrogen peroxide + trans-2,cis-5-dodecadienoyl-CoA in the peroxisome. acyl-CoA oxidase (cis-dodec-5-enoyl-CoA) (EC 1.3.3.6), encoded by POX1 [W0T7C7_KLUMD].
- trans-2,cis-5-dodecadienoyl-CoA -> trans-3,cis-5-dodecadienoyl-CoA in the peroxisome. delta3,delta2-enoyl-CoA isomerase (trans-2,cis-5-dodecadienoyl-CoA) (EC 5.3.3.8), encoded by ECI1 [W0T4X0_KLUMD].
- coenzyme A + 3-oxo-cis-dodec-5-enoyl-CoA -> acetyl-CoA + cis-dec-3-enoyl-CoA in the peroxisome. acetyl-CoA C-acyltransferase (cis-dec-3-enoyl-CoA) (EC 2.3.1.16), encoded by POT1 [W0T6J0_KLUMD].
- cis-dec-3-enoyl-CoA -> trans-dec-2-enoyl-CoA in the peroxisome. delta3,delta2-enoyl-CoA isomerase (cis-dec-3-enoyl-CoA) (EC 5.3.3.8), encoded by ECI1 [W0T4X0_KLUMD].
- coenzyme A + 3-oxo-cis-octadec-9-enoyl-CoA -> acetyl-CoA + cis-hexadec-7-enoyl-CoA in the peroxisome. acetyl-CoA C-acyltransferase (cis-hexadec-7-enoyl-CoA) (EC 2.3.1.16), encoded by POT1 [W0T6J0_KLUMD].
- oxygen + cis-hexadec-7-enoyl-CoA -> hydrogen peroxide + trans-2,cis-7-hexadecadienoyl-CoA in the peroxisome. acyl-CoA oxidase (cis-hexadec-7-enoyl-CoA) (EC 1.3.3.6), encoded by POX1 [W0T7C7_KLUMD].
- coenzyme A + 3-oxo-cis-hexadec-7-enoyl-CoA -> acetyl-CoA + cis-tetradec-5-enoyl-CoA in the peroxisome. acetyl-CoA C-acyltransferase (cis-tetradec-5-enoyl-CoA) (EC 2.3.1.16), encoded by POT1 [W0T6J0_KLUMD].
- oxygen + cis-tetradec-5-enoyl-CoA -> hydrogen peroxide + trans-2,cis-5-tetradecadienoyl-CoA in the peroxisome. acyl-CoA oxidase (cis-tetradec-5-enoyl-CoA) (EC 1.3.3.6), encoded by POX1 [W0T7C7_KLUMD].
- trans-2,cis-5-tetradecadienoyl-CoA -> trans-3,cis-5-tetradecadienoyl-CoA in the peroxisome. delta3,delta2-enoyl-CoA isomerase (trans-2,cis-5-tetradecadienoyl-CoA) (EC 5.3.3.8), encoded by ECI1 [W0T4X0_KLUMD].
- coenzyme A + 3-oxo-cis-tetradec-5-enoyl-CoA -> acetyl-CoA + cis-dodec-3-enoyl-CoA in the peroxisome. acetyl-CoA C-acyltransferase (cis-dodec-3-enoyl-CoA) (EC 2.3.1.16), encoded by POT1 [W0T6J0_KLUMD].
- cis-dodec-3-enoyl-CoA -> trans-dodec-2-enoyl-CoA in the peroxisome. delta3,delta2-enoyl-CoA isomerase (cis-dodec-3-enoyl-CoA) (EC 5.3.3.8), encoded by ECI1 [W0T4X0_KLUMD].
- H+ + NADPH + trans-2,trans-4-dodecadienoyl-CoA -> NADP(+) + trans-dodec-3-enoyl-CoA in the peroxisome. 2,4-dienoyl-CoA reductase (trans-2,trans-4-dodecadienoyl-CoA) (EC 1.3.1.34), encoded by SPS19 [W0TEK4_KLUMD].
- isocitrate + NADP(+) -> 2-oxoglutarate + carbon dioxide + NADPH in the peroxisome. isocitrate dehydrogenase (NADP+), peroxisomal (EC 1.1.1.42), encoded by IDP3 [YNL009W].
- trans-dodec-3-enoyl-CoA -> trans-dodec-2-enoyl-CoA in the peroxisome. delta3,delta2-enoyl-CoA isomerase (trans-dodec-3-enoyl-CoA) (EC 5.3.3.8), encoded by ECI1 [W0T4X0_KLUMD].
- H+ + NADPH + trans-2,trans-4-tetradecadienoyl-CoA -> NADP(+) + trans-tetradec-3-enoyl-CoA in the peroxisome. 2,4-dienoyl-CoA reductase (trans-2,trans-4-tetradecadienoyl-CoA) (EC 1.3.1.34), encoded by SPS19 [W0TEK4_KLUMD].
- trans-tetradec-3-enoyl-CoA -> trans-tetradec-2-enoyl-CoA in the peroxisome. delta3,delta2-enoyl-CoA isomerase (trans-tetradec-3-enoyl-CoA) (EC 5.3.3.8), encoded by ECI1 [W0T4X0_KLUMD].
- ATP [cytoplasm] + H2O [cytoplasm] + lauroyl-CoA [cytoplasm] -> ADP [cytoplasm] + H+ [cytoplasm] + lauroyl-CoA [peroxisome] + phosphate [cytoplasm]. fatty acyl-CoA transport via ABC system (C12:0), encoded by PXA2 [W0TA93_KLUMD] and PXA1 [W0T760_KLUMD].
- ATP [cytoplasm] + H2O [cytoplasm] + myristoyl-CoA [cytoplasm] -> ADP [cytoplasm] + H+ [cytoplasm] + myristoyl-CoA [peroxisome] + phosphate [cytoplasm]. fatty acyl-CoA transport via ABC system (C14:0), encoded by PXA2 [W0TA93_KLUMD] and PXA1 [W0T760_KLUMD].
- ATP [cytoplasm] + H2O [cytoplasm] + palmitoyl-CoA [cytoplasm] -> ADP [cytoplasm] + H+ [cytoplasm] + palmitoyl-CoA [peroxisome] + phosphate [cytoplasm]. fatty acyl-CoA transport via ABC system (C16:0), encoded by PXA2 [W0TA93_KLUMD] and PXA1 [W0T760_KLUMD].
- ATP [cytoplasm] + H2O [cytoplasm] + palmitoleoyl-CoA(4-) [cytoplasm] -> ADP [cytoplasm] + H+ [cytoplasm] + phosphate [cytoplasm] + palmitoleoyl-CoA(4-) [peroxisome]. fatty acyl-CoA transport via ABC system (C16:1), encoded by PXA2 [W0TA93_KLUMD] and PXA1 [W0T760_KLUMD].
- oxygen + palmitoleoyl-CoA(4-) -> hydrogen peroxide + trans-2,cis-9-hexadecadienoyl-CoA in the peroxisome. acyl-CoA oxidase (palmitoleoyl-CoA) (EC 1.3.3.6), encoded by POX1 [W0T7C7_KLUMD].
- AMP + diphosphate + palmitoleoyl-CoA(4-) -> ATP + coenzyme A + palmitoleate in the peroxisome. fatty-acid--CoA ligase (hexadecenoate), peroxisome (reversible) (EC 6.2.1.3), encoded by FAA2 [W0TFK1_KLUMD].
- ATP + coenzyme A + palmitoleate -> AMP + diphosphate + palmitoleoyl-CoA(4-) in the peroxisome. fatty-acid--CoA ligase (hexadecenoate), peroxisome (EC 6.2.1.3), encoded by FAA2 [W0TFK1_KLUMD].
- ATP [cytoplasm] + H2O [cytoplasm] + stearoyl-CoA [cytoplasm] -> ADP [cytoplasm] + H+ [cytoplasm] + phosphate [cytoplasm] + stearoyl-CoA [peroxisome]. fatty acyl-CoA transport via ABC system (C18:0), encoded by PXA2 [W0TA93_KLUMD] and PXA1 [W0T760_KLUMD].
- ATP [cytoplasm] + H2O [cytoplasm] + oleoyl-CoA [cytoplasm] -> ADP [cytoplasm] + H+ [cytoplasm] + oleoyl-CoA [peroxisome] + phosphate [cytoplasm]. fatty acyl-CoA transport via ABC system (C18:1), encoded by PXA2 [W0TA93_KLUMD] and PXA1 [W0T760_KLUMD].
- oleoyl-CoA + oxygen -> hydrogen peroxide + trans-2,cis-9-octadecadienoyl-CoA in the peroxisome. acyl-CoA oxidase (oleoyl-CoA) (EC 1.3.3.6), encoded by POX1 [W0T7C7_KLUMD].
- AMP + diphosphate + oleoyl-CoA -> ATP + coenzyme A + oleate in the peroxisome. fatty-acid--CoA ligase (octadecenoate), peroxisome (reversible) (EC 6.2.1.3), encoded by FAA2 [W0TFK1_KLUMD].
- ATP + coenzyme A + oleate -> AMP + diphosphate + oleoyl-CoA in the peroxisome. fatty-acid--CoA ligase (octadecenoate), peroxisome (EC 6.2.1.3), encoded by FAA2 [W0TFK1_KLUMD].
- ATP [cytoplasm] + H2O [cytoplasm] + icosanoyl-CoA [cytoplasm] -> ADP [cytoplasm] + H+ [cytoplasm] + phosphate [cytoplasm] + icosanoyl-CoA [peroxisome]. fatty acyl-CoA transport via ABC system (C20:0), encoded by PXA2 [W0TA93_KLUMD] and PXA1 [W0T760_KLUMD].
- ATP [cytoplasm] + H2O [cytoplasm] + docosanoyl-CoA [cytoplasm] -> ADP [cytoplasm] + H+ [cytoplasm] + phosphate [cytoplasm] + docosanoyl-CoA [peroxisome]. fatty acyl-CoA transport via ABC system (C22:0), encoded by PXA2 [W0TA93_KLUMD] and PXA1 [W0T760_KLUMD].
- ATP [cytoplasm] + H2O [cytoplasm] + tetracosanoyl-CoA [cytoplasm] -> ADP [cytoplasm] + H+ [cytoplasm] + phosphate [cytoplasm] + tetracosanoyl-CoA [peroxisome]. fatty acyl-CoA transport via ABC system (C24:0), encoded by PXA2 [W0TA93_KLUMD] and PXA1 [W0T760_KLUMD].
- ATP [cytoplasm] + H2O [cytoplasm] + hexacosanoyl-CoA [cytoplasm] -> ADP [cytoplasm] + H+ [cytoplasm] + hexacosanoyl-CoA [peroxisome] + phosphate [cytoplasm]. fatty acyl-CoA transport via ABC system (C26:0), encoded by PXA2 [W0TA93_KLUMD] and PXA1 [W0T760_KLUMD].
- hexacosanoyl-CoA + oxygen -> hydrogen peroxide + trans-hexacos-2-enoyl-CoA in the peroxisome. acyl-CoA oxidase (hexacosanoyl-CoA) (EC 1.3.3.6), encoded by POX1 [W0T7C7_KLUMD].
- 2 hydrogen peroxide + 3.268e-10 prot_W0TDD2 -> 2 H2O + oxygen in the cytoplasm. catalase (No1), encoded by CTT1 [W0TDD2_KLUMD].
- (R)-mevalonate + ATP + 1.2684e-05 prot_W0T9Z2 -> (R)-5-phosphomevalonic acid + ADP + H+ in the cytoplasm. mevalonate kinase (atp) (No1), encoded by ERG12 [W0T9Z2_KLUMD].
- (R)-mevalonate + CTP + 1.2684e-05 prot_W0T9Z2 -> (R)-5-phosphomevalonic acid + CDP + H+ in the cytoplasm. mevalonate kinase (ctp) (No1), encoded by ERG12 [W0T9Z2_KLUMD].
- (R)-mevalonate + GTP + 1.2684e-05 prot_W0T9Z2 -> (R)-5-phosphomevalonic acid + GDP + H+ in the cytoplasm. mevalonate kinase (gtp) (No1), encoded by ERG12 [W0T9Z2_KLUMD].
- (R)-mevalonate + UTP + 1.2684e-05 prot_W0T9Z2 -> (R)-5-phosphomevalonic acid + H+ + UDP in the cytoplasm. mevalonate kinase (UTP) (No1), encoded by ERG12 [W0T9Z2_KLUMD].
- isocitrate [mitochondrion] + NADP(+) [mitochondrion] + 4.7646e-06 prot_W0TEG4 [cytoplasm] -> 2-oxoglutarate [mitochondrion] + carbon dioxide [mitochondrion] + NADPH [mitochondrion]. isocitrate dehydrogenase (No1), encoded by IDP1 [W0TEG4_KLUMD].
- isocitrate + NADP(+) -> 2-oxoglutarate + carbon dioxide + NADPH in the cytoplasm. isocitrate dehydrogenase (NADP) (EC 1.1.1.42), encoded by IDP2 [YLR174W].
- 2-oxoglutarate + carbon dioxide + NADPH -> isocitrate + NADP(+) in the cytoplasm. isocitrate dehydrogenase (NADP) (reversible) (EC 1.1.1.42), encoded by IDP2 [YLR174W].
- coenzyme A + ATP + laurate -> lauroyl-CoA + AMP + diphosphate in the endoplasmic reticulum membrane. fatty-acid--CoA ligase (dodecanoate), ER membrane (EC 6.2.1.3), encoded by FAA1 [W0T8L9_KLUMD].
- lauroyl-CoA + AMP + diphosphate -> coenzyme A + ATP + laurate in the endoplasmic reticulum membrane. fatty-acid--CoA ligase (dodecanoate), ER membrane (reversible) (EC 6.2.1.3), encoded by FAA1 [W0T8L9_KLUMD].
- coenzyme A + ATP + myristate -> myristoyl-CoA + AMP + diphosphate in the endoplasmic reticulum membrane. fatty-acid--CoA ligase (tetradecanoate), ER membrane (EC 6.2.1.3), encoded by FAA4 [YMR246W] or FAA1 [W0T8L9_KLUMD].
- myristoyl-CoA + AMP + diphosphate -> coenzyme A + ATP + myristate in the endoplasmic reticulum membrane. fatty-acid--CoA ligase (tetradecanoate), ER membrane (reversible) (EC 6.2.1.3), encoded by FAA4 [YMR246W] or FAA1 [W0T8L9_KLUMD].
- coenzyme A + ATP + palmitate -> palmitoyl-CoA + AMP + diphosphate in the endoplasmic reticulum membrane. fatty-acid--CoA ligase (hexadecanoate), ER membrane (EC 6.2.1.3), encoded by FAA4 [YMR246W] or FAA1 [W0T8L9_KLUMD].
- palmitoyl-CoA + AMP + diphosphate -> coenzyme A + ATP + palmitate in the endoplasmic reticulum membrane. fatty-acid--CoA ligase (hexadecanoate), ER membrane (reversible) (EC 6.2.1.3), encoded by FAA4 [YMR246W] or FAA1 [W0T8L9_KLUMD].
- coenzyme A + ATP + palmitoleate -> palmitoleoyl-CoA(4-) + AMP + diphosphate in the endoplasmic reticulum membrane. fatty-acid--CoA ligase (hexadecenoate), ER membrane (EC 6.2.1.3), encoded by FAA4 [YMR246W] or FAA1 [W0T8L9_KLUMD].
- palmitoleoyl-CoA(4-) + AMP + diphosphate -> coenzyme A + ATP + palmitoleate in the endoplasmic reticulum membrane. fatty-acid--CoA ligase (hexadecenoate), ER membrane (reversible) (EC 6.2.1.3), encoded by FAA4 [YMR246W] or FAA1 [W0T8L9_KLUMD].
- coenzyme A + ATP + stearate -> stearoyl-CoA + AMP + diphosphate in the endoplasmic reticulum membrane. fatty-acid--CoA ligase (octadecanoate), ER membrane (EC 6.2.1.3), encoded by FAA4 [YMR246W] or FAA1 [W0T8L9_KLUMD].
- stearoyl-CoA + AMP + diphosphate -> coenzyme A + ATP + stearate in the endoplasmic reticulum membrane. fatty-acid--CoA ligase (octadecanoate), ER membrane (reversible) (EC 6.2.1.3), encoded by FAA4 [YMR246W] or FAA1 [W0T8L9_KLUMD].
- coenzyme A + ATP + oleate -> oleoyl-CoA + AMP + diphosphate in the endoplasmic reticulum membrane. fatty-acid--CoA ligase (octadecenoate), ER membrane (EC 6.2.1.3), encoded by FAA4 [YMR246W] or FAA1 [W0T8L9_KLUMD].
- oleoyl-CoA + AMP + diphosphate -> coenzyme A + ATP + oleate in the endoplasmic reticulum membrane. fatty-acid--CoA ligase (octadecenoate), ER membrane (reversible) (EC 6.2.1.3), encoded by FAA4 [YMR246W] or FAA1 [W0T8L9_KLUMD].
- coenzyme A + ATP + laurate -> diphosphate + AMP + lauroyl-CoA in the lipid particle. fatty-acid--CoA ligase (dodecanoate), lipid particle (EC 6.2.1.3), encoded by FAA1 [W0T8L9_KLUMD].
- diphosphate + AMP + lauroyl-CoA -> coenzyme A + ATP + laurate in the lipid particle. fatty-acid--CoA ligase (dodecanoate), lipid particle (reversible) (EC 6.2.1.3), encoded by FAA1 [W0T8L9_KLUMD].
- coenzyme A + ATP + myristate -> diphosphate + AMP + myristoyl-CoA in the lipid particle. fatty-acid--CoA ligase (tetradecanoate), lipid particle (EC 6.2.1.3), encoded by FAA4 [YMR246W] or FAA1 [W0T8L9_KLUMD].
- diphosphate + AMP + myristoyl-CoA -> coenzyme A + ATP + myristate in the lipid particle. fatty-acid--CoA ligase (tetradecanoate), lipid particle (reversible) (EC 6.2.1.3), encoded by FAA4 [YMR246W] or FAA1 [W0T8L9_KLUMD].
- coenzyme A + ATP + palmitate -> diphosphate + AMP + palmitoyl-CoA in the lipid particle. fatty-acid--CoA ligase (hexadecanoate), lipid particle (EC 6.2.1.3), encoded by FAA4 [YMR246W] or FAA1 [W0T8L9_KLUMD].
- diphosphate + AMP + palmitoyl-CoA -> coenzyme A + ATP + palmitate in the lipid particle. fatty-acid--CoA ligase (hexadecanoate), lipid particle (reversible) (EC 6.2.1.3), encoded by FAA4 [YMR246W] or FAA1 [W0T8L9_KLUMD].
- coenzyme A + ATP + palmitoleate -> diphosphate + AMP + palmitoleoyl-CoA(4-) in the lipid particle. fatty-acid--CoA ligase (hexadecenoate), lipid particle (EC 6.2.1.3), encoded by FAA4 [YMR246W] or FAA1 [W0T8L9_KLUMD].
- diphosphate + AMP + palmitoleoyl-CoA(4-) -> coenzyme A + ATP + palmitoleate in the lipid particle. fatty-acid--CoA ligase (hexadecenoate), lipid particle (reversible) (EC 6.2.1.3), encoded by FAA4 [YMR246W] or FAA1 [W0T8L9_KLUMD].
- coenzyme A + ATP + stearate -> diphosphate + AMP + stearoyl-CoA in the lipid particle. fatty-acid--CoA ligase (octadecanoate), lipid particle (EC 6.2.1.3), encoded by FAA4 [YMR246W] or FAA1 [W0T8L9_KLUMD].
- diphosphate + AMP + stearoyl-CoA -> coenzyme A + ATP + stearate in the lipid particle. fatty-acid--CoA ligase (octadecanoate), lipid particle (reversible) (EC 6.2.1.3), encoded by FAA4 [YMR246W] or FAA1 [W0T8L9_KLUMD].
- coenzyme A + ATP + oleate -> diphosphate + AMP + oleoyl-CoA in the lipid particle. fatty-acid--CoA ligase (octadecenoate), lipid particle (EC 6.2.1.3), encoded by FAA4 [YMR246W] or FAA1 [W0T8L9_KLUMD].
- diphosphate + AMP + oleoyl-CoA -> coenzyme A + ATP + oleate in the lipid particle. fatty-acid--CoA ligase (octadecenoate), lipid particle (reversible) (EC 6.2.1.3), encoded by FAA4 [YMR246W] or FAA1 [W0T8L9_KLUMD].
- ATP + coenzyme A + arachidate -> AMP + diphosphate + icosanoyl-CoA in the cell envelope. fatty-acid--CoA ligase (arachidate), cell envelope (EC 6.2.1.3), encoded by FAA3 [YIL009W].
- AMP + diphosphate + icosanoyl-CoA -> ATP + coenzyme A + arachidate in the cell envelope. fatty-acid--CoA ligase (arachidate), cell envelope (reversible) (EC 6.2.1.3), encoded by FAA3 [YIL009W].
- ATP + coenzyme A + behenate -> AMP + diphosphate + docosanoyl-CoA in the cell envelope. fatty-acid--CoA ligase (behenate), cell envelope (EC 6.2.1.3), encoded by FAA3 [YIL009W].
- AMP + diphosphate + docosanoyl-CoA -> ATP + coenzyme A + behenate in the cell envelope. fatty-acid--CoA ligase (behenate), cell envelope (reversible) (EC 6.2.1.3), encoded by FAA3 [YIL009W].
- ATP + coenzyme A + lignoceric acid -> AMP + diphosphate + tetracosanoyl-CoA in the cell envelope. fatty-acid--CoA ligase (lignoceric acid), cell envelope (EC 6.2.1.3), encoded by FAA3 [YIL009W].
- AMP + diphosphate + tetracosanoyl-CoA -> ATP + coenzyme A + lignoceric acid in the cell envelope. fatty-acid--CoA ligase (lignoceric acid), cell envelope (reversible) (EC 6.2.1.3), encoded by FAA3 [YIL009W].
- ATP + coenzyme A + cerotic acid -> AMP + diphosphate + hexacosanoyl-CoA in the cell envelope. fatty-acid--CoA ligase (cerotic acid), cell envelope (EC 6.2.1.3), encoded by FAA3 [YIL009W].
- AMP + diphosphate + hexacosanoyl-CoA -> ATP + coenzyme A + cerotic acid in the cell envelope. fatty-acid--CoA ligase (cerotic acid), cell envelope (reversible) (EC 6.2.1.3), encoded by FAA3 [YIL009W].

Genes: POT1, POX1, AGX1, YAT1, YAT2, CAT2, CTA1, FAA2, IDP2, IDP3, NPY1, FAA1, FAA4, FAA3, ECI1, SPS19, PXA2, PXA1, CTT1, ERG12, IDP1